A KEGG organism pathway
Organism: Flavisolibacter ginsenosidimutans (Prokaryotes > Bacteria > Bacteroidota > Flavisolibacter)
Projected from a reference pathway through KEGG orthologs, so not all of it need apply to this organism.

Reactions:
Succinate semialdehyde => Succinate. Succinate semialdehyde + NAD+ + H2O <=> Succinate + NADH + H+ (R00713, EC 1.2.1.16). Catalysed by succinate-semialdehyde dehydrogenase / glutarate-semialdehyde dehydrogenase: FSB75_00285.
Succinate semialdehyde => Succinate. Succinate semialdehyde + NADP+ + H2O <=> Succinate + NADPH + H+ (R00714, EC 1.2.1.16, 1.2.1.79). Catalysed by succinate-semialdehyde dehydrogenase / glutarate-semialdehyde dehydrogenase: FSB75_00285.
L-Glutamate <=> Ammonia + 2-Oxoglutarate. L-Glutamate + NAD+ + H2O <=> 2-Oxoglutarate + Ammonia + NADH + H+ (R00243, EC 1.4.1.3). Catalysed by glutamate dehydrogenase (NAD(P)+): FSB75_06840.
L-Glutamate <=> Ammonia + 2-Oxoglutarate. L-Glutamate + NADP+ + H2O <=> 2-Oxoglutarate + Ammonia + NADPH + H+ (R00248, EC 1.4.1.13, 1.4.1.3). Catalysed by glutamate dehydrogenase (NAD(P)+): FSB75_06840; glutamate synthase (NADPH) large chain: gltB (FSB75_08360); glutamate synthase (NADPH) small chain: FSB75_08365.
L-Glutamine + 2-Oxoglutarate => L-Glutamate. 2 L-Glutamate + NADP+ <=> L-Glutamine + 2-Oxoglutarate + NADPH + H+ (R00114, EC 1.4.1.13). Catalysed by glutamate synthase (NADPH) large chain: gltB; glutamate synthase (NADPH) small chain: FSB75_08365.
L-Glutamate => L-Glutamine. ATP + L-Glutamate + Ammonia <=> ADP + Orthophosphate + L-Glutamine (R00253, EC 6.3.1.2). Catalysed by glutamine synthetase: FSB75_08335, FSB75_19580, FSB75_21410.
L-Glutamine => Ammonia + L-Glutamate. L-Glutamine + H2O <=> L-Glutamate + Ammonia (R00256, EC 3.5.1.2, 6.3.5.5). Catalysed by carbamoyl-phosphate synthase large subunit: carB (FSB75_13065); carbamoyl-phosphate synthase small subunit: carA (FSB75_08725); phosphoribosylformylglycinamidine synthase subunit PurQ / glutaminase: purQ (FSB75_07890).
L-Glutamine => Carbamoyl phosphate. 2 ATP + L-Glutamine + HCO3- + H2O <=> 2 ADP + Orthophosphate + L-Glutamate + Carbamoyl phosphate (R00575, EC 6.3.5.5). Catalysed by carbamoyl-phosphate synthase large subunit: carB; carbamoyl-phosphate synthase small subunit: carA.
2-Oxoglutaramate => 2-Oxoglutarate. 2-Oxoglutaramate + H2O <=> 2-Oxoglutarate + Ammonia (R00269, EC 3.5.1.3). Catalysed by omega-amidase: FSB75_15770.
L-Glutamine => D-Glucosamine 6-phosphate. L-Glutamine + D-Fructose 6-phosphate <=> L-Glutamate + D-Glucosamine 6-phosphate (R00768, EC 2.6.1.16). Catalysed by glutamine---fructose-6-phosphate transaminase (isomerizing): glmS (FSB75_03730).
L-Glutamine => 5-Phosphoribosylamine. 5-Phosphoribosylamine + Diphosphate + L-Glutamate <=> L-Glutamine + 5-Phospho-alpha-D-ribose 1-diphosphate + H2O (R01072, EC 2.4.2.14). Catalysed by amidophosphoribosyltransferase: FSB75_17590.
(S)-1-Pyrroline-5-carboxylate <=> L-Glutamate. (S)-1-Pyrroline-5-carboxylate + NAD+ + 2 H2O <=> L-Glutamate + NADH + H+ (R00707, EC 1.2.1.88). Catalysed by 1-pyrroline-5-carboxylate dehydrogenase: pruA (FSB75_01770).
(S)-1-Pyrroline-5-carboxylate <=> L-Glutamate. (S)-1-Pyrroline-5-carboxylate + NADP+ + 2 H2O <=> L-Glutamate + NADPH + H+ (R00708, EC 1.2.1.88). Catalysed by 1-pyrroline-5-carboxylate dehydrogenase: pruA.
Pyruvate => L-Alanine. L-Alanine + NAD+ + H2O <=> Pyruvate + Ammonia + NADH + H+ (R00396, EC 1.4.1.1). Catalysed by alanine dehydrogenase: FSB75_14330.
2-Oxosuccinamate => Oxaloacetate. 2-Oxosuccinamate + H2O <=> Oxaloacetate + Ammonia (R00348, EC 3.5.1.3). Catalysed by omega-amidase: FSB75_15770.
L-Aspartate <=> Oxaloacetate. L-Aspartate + 2-Oxoglutarate <=> Oxaloacetate + L-Glutamate (R00355, EC 2.6.1.1). Catalysed by aspartate aminotransferase: FSB75_04380, FSB75_09335, FSB75_15525.
L-Aspartate => Oxaloacetate. L-Aspartate + H2O + Oxygen <=> Oxaloacetate + Ammonia + Hydrogen peroxide (R00357, EC 1.4.3.16). Catalysed by L-aspartate oxidase: nadB (FSB75_13580).
L-Asparagine => L-Aspartate. L-Asparagine + H2O <=> L-Aspartate + Ammonia (R00485, EC 3.5.1.1). Catalysed by L-asparaginase: FSB75_13750.
L-Aspartate <=> D-Aspartate (R00491, EC 5.1.1.13). Catalysed by aspartate racemase: FSB75_10550.
L-Aspartate <=> L-Asparagine. ATP + L-Aspartate + L-Glutamine + H2O <=> AMP + Diphosphate + L-Asparagine + L-Glutamate (R00578, EC 6.3.5.4). Catalysed by asparagine synthase (glutamine-hydrolysing): asnB (FSB75_02695), asnB (FSB75_11400), asnB (FSB75_14655).
L-Aspartate => N6-(1,2-Dicarboxyethyl)-AMP. GTP + IMP + L-Aspartate <=> GDP + Orthophosphate + N6-(1,2-Dicarboxyethyl)-AMP (R01135, EC 6.3.4.4). Catalysed by adenylosuccinate synthase: FSB75_12155, FSB75_19980.
N6-(1,2-Dicarboxyethyl)-AMP => Fumarate. N6-(1,2-Dicarboxyethyl)-AMP <=> Fumarate + AMP (R01083, EC 4.3.2.2). Catalysed by adenylosuccinate lyase: purB (FSB75_02185).
L-Aspartate => N-Carbamoyl-L-aspartate. Carbamoyl phosphate + L-Aspartate <=> Orthophosphate + N-Carbamoyl-L-aspartate (R01397, EC 2.1.3.2). Catalysed by aspartate carbamoyltransferase catalytic subunit: FSB75_01790.
L-Aspartate => N-(L-Arginino)succinate. ATP + L-Citrulline + L-Aspartate <=> AMP + Diphosphate + N-(L-Arginino)succinate (R01954, EC 6.3.4.5). Catalysed by argininosuccinate synthase: FSB75_01380.
N-(L-Arginino)succinate => Fumarate. N-(L-Arginino)succinate <=> Fumarate + L-Arginine (R01086, EC 4.3.2.1). Catalysed by argininosuccinate lyase: argH (FSB75_01415).

This pathway is Alanine, aspartate and glutamate metabolism - Flavisolibacter ginsenosidimutans.
KEGG pathway fgg00250
Class: Metabolism > Amino acid metabolism
